A KEGG organism pathway
Organism: Actinoalloteichus caeruleus (Prokaryotes > Bacteria > Actinomycetota > Actinoalloteichus)
Derived from the reference map by orthology, which does not show that the pathway is active here.
Only part of this genome's gene assignments is listed here.

[Genes]
- ACOJVX_14825: glycosyl hydrolase family 95 catalytic domain-containing protein [K15923; EC 3.2.1.51]

The pathway described above: Other glycan degradation - Actinoalloteichus caeruleus
KEGG pathway acau00511
Class: Metabolism > Glycan biosynthesis and metabolism
